A KEGG organism pathway
Organism: Olleya aquimaris (Prokaryotes > Bacteria > Bacteroidota > Olleya)
Genes are placed on KEGG's reference pathway by orthology. The organism may not use every step.

Genes
  DZC78_06790: phosphopyruvate hydratase [K01689; EC 4.2.1.11]
  DZC78_12620: polyribonucleotide nucleotidyltransferase [K00962; EC 2.7.7.8]
  DZC78_01230: DEAD/DEAH box helicase [K11927; EC 5.6.2.7]
  DZC78_13720: ATP-dependent RNA helicase RhlE [K11927; EC 5.6.2.7]
  DZC78_14575: DEAD/DEAH box helicase [K11927; EC 5.6.2.7]
  DZC78_10220: RNB domain-containing ribonuclease [K12573; EC 3.1.13.1]
  DZC78_15435: ATP-dependent helicase [K05592; EC 5.6.2.7]
  DZC78_14910: ATP-dependent DNA helicase RecQ [K03654; EC 5.6.2.4]
  DZC78_15585: RecQ family ATP-dependent DNA helicase [K03654; EC 5.6.2.4]
  DZC78_06570: transcription termination factor Rho [K03628]
  rny (DZC78_03370): ribonuclease Y [K18682; EC 3.1.-.-]
  pfkA (DZC78_00940): 6-phosphofructokinase [K00850; EC 2.7.1.11]
  dnaK (DZC78_01325): molecular chaperone DnaK [K04043]
  DZC78_07310: Hsp70 family protein [K04043]
  groL (DZC78_13125): chaperonin GroEL [K04077; EC 5.6.1.7]
  ppk1 (DZC78_01415): polyphosphate kinase 1 [K00937; EC 2.7.4.1]

This pathway is RNA degradation - Olleya aquimaris.
KEGG pathway oaq03018
Class: Genetic Information Processing > Folding, sorting and degradation
